Pathway: Nicotinate and nicotinamide metabolism - Candidatus Methylospira mobilis
KEGG pathway mmob00760
Organism: Candidatus Methylospira mobilis (Prokaryotes > Bacteria > other Gammaproteobacteria > Methylospira)
Genes are placed on KEGG's reference pathway by orthology. The organism may not use every step.
Class: Metabolism > Metabolism of cofactors and vitamins

## NAD biosynthesis, aspartate => quinolinate => NAD (module M00115, complete in this genome)
(1) L-Aspartate => Iminoaspartate. L-Aspartate + Oxygen <=> Iminoaspartate + Hydrogen peroxide (R00481, EC 1.4.3.16). Catalysed by L-aspartate oxidase: nadB (F6R98_10005).
(2) Iminoaspartate => Quinolinate. Quinolinate + 2 H2O + Orthophosphate <=> Iminoaspartate + Glycerone phosphate (R04292, EC 2.5.1.72). Catalysed by quinolinate synthase: nadA (F6R98_08505).
(3) Quinolinate => Nicotinate D-ribonucleotide. Nicotinate D-ribonucleotide + Diphosphate + CO2 <=> Quinolinate + 5-Phospho-alpha-D-ribose 1-diphosphate (R03348, EC 2.4.2.19). Catalysed by nicotinate-nucleotide pyrophosphorylase (carboxylating): nadC (F6R98_01370).
(4) Nicotinate D-ribonucleotide <=> Deamino-NAD+. ATP + Nicotinate D-ribonucleotide <=> Diphosphate + Deamino-NAD+ (R03005, EC 2.7.7.18). Catalysed by nicotinate-nucleotide adenylyltransferase: nadD (F6R98_06325).
(5) Deamino-NAD+ => NAD+. ATP + Deamino-NAD+ + L-Glutamine + H2O <=> AMP + Diphosphate + NAD+ + L-Glutamate (R00257, EC 6.3.5.1). Catalysed by NAD+ synthase (glutamine-hydrolysing): F6R98_00850.

## Further reactions
Nicotinate D-ribonucleotide => Nicotinate D-ribonucleoside. Nicotinate D-ribonucleotide + H2O <=> Nicotinate D-ribonucleoside + Orthophosphate (R03346, EC 3.1.3.5). Catalysed by 5'-nucleotidase: F6R98_16405; 5'/3'-nucleotidase: surE (F6R98_10015).
Deamino-NAD+ => Nicotinate D-ribonucleotide. Deamino-NAD+ + H2O <=> AMP + Nicotinate D-ribonucleotide (R03004, EC 3.6.1.9). Catalysed by nucleoside triphosphate diphosphatase: F6R98_12095, mazG (F6R98_20205).
NAD+ => Nicotinamide D-ribonucleotide. NAD+ + H2O <=> AMP + Nicotinamide D-ribonucleotide (R00103, EC 3.6.1.9). Catalysed by nucleoside triphosphate diphosphatase: F6R98_12095, mazG.
Nicotinamide D-ribonucleotide <=> NAD+. ATP + Nicotinamide D-ribonucleotide <=> Diphosphate + NAD+ (R00137, EC 2.7.7.18). Catalysed by nicotinate-nucleotide adenylyltransferase: nadD.
NAD+ => NADP+. ATP + NAD+ <=> ADP + NADP+ (R00104, EC 2.7.1.23). Catalysed by NAD+ kinase: F6R98_08255.
NAD+ <=> NADP+. NADPH + NAD+ + H+ <=> NADP+ + NADH + H+ (R13176, EC 7.1.1.1). Catalysed by proton-translocating NAD(P)+ transhydrogenase subunit alpha: F6R98_06845; proton-translocating NAD(P)+ transhydrogenase subunit beta: pntB (F6R98_06840).
Nicotinamide D-ribonucleotide => Nicotinate D-ribonucleotide. Nicotinamide D-ribonucleotide + H2O <=> Nicotinate D-ribonucleotide + Ammonia (R02322, EC 3.5.1.42). Catalysed by nicotinamide-nucleotide amidase: F6R98_18420.
Nicotinamide D-ribonucleotide => Nicotinamide-beta-riboside. Nicotinamide D-ribonucleotide + H2O <=> Nicotinamide-beta-riboside + Orthophosphate (R02323, EC 3.1.3.5). Catalysed by 5'-nucleotidase: F6R98_16405; 5'/3'-nucleotidase: surE.

## Modules complete in this genome
NAD biosynthesis, aspartate => quinolinate => NAD (M00115)
